Organism: Aurantiacibacter luteus. Proteins placed by automatic annotation (unreviewed entries).

Sub-pathway: succinyl-CoA from propanoyl-CoA
Step 1 of 3: propionyl-CoA carboxylase (EC 6.4.1.3). Genes: AAW00_10555 (A0A0G9MZE2)
  propanoyl-CoA + hydrogencarbonate + ATP = (S)-methylmalonyl-CoA + ADP + phosphate + H(+) [RHEA:23720]

Pathway: propanoyl-CoA degradation (metabolic intermediate metabolism) in Aurantiacibacter luteus.
